Organism: Pontiella sulfatireligans. Proteins placed by automatic annotation (unreviewed entries).

Member: 6-carboxytetrahydropterin synthase (EC 4.1.2.50). Genes: queD (SCARR_00548, A0A6C2UEB4)
  7,8-dihydroneopterin 3'-triphosphate + H2O = 6-carboxy-5,6,7,8-tetrahydropterin + triphosphate + acetaldehyde + 2 H(+) [RHEA:27966]
Member: 7-carboxy-7-deazaguanine synthase (EC 4.3.99.3). Genes: queE (SCARR_00550, A0A6C2UG47)
  6-carboxy-5,6,7,8-tetrahydropterin + H(+) = 7-carboxy-7-carbaguanine + NH4(+) [RHEA:27974]
Member: 7-cyano-7-deazaguanine synthase (EC 6.3.4.20). Genes: queC (SCARR_00549, A0A6C2UH16)
  7-carboxy-7-carbaguanine + NH4(+) + 2 ATP = 7-cyano-7-carbaguanine + 2 AMP + 2 diphosphate + 2 H(+) [RHEA:27982]

Pathway: 7-cyano-7-deazaguanine biosynthesis (purine metabolism) in Pontiella sulfatireligans.
